Nitrogen metabolism in Linderina pennispora

Class: Energy metabolism. Proteins placed by automatic annotation (unreviewed entries).

Other members. Genes: DL89DRAFT_265608 (A0A1Y1WES9)
